AGORA2 Bacteroides stercoris ERR2230094: Vitamin B12 metabolism
Organism: Bacteroides stercoris ERR2230094
21 reactions and 11 genes.

1. adenosylcobyric acid synthase (glutamine-hydrolysing), EC 6.3.5.10
   Adenosyl cobyrinate diamide + 4 ATP + 4 L-glutamine + 4 H2O -> adenosyl-cobyric acid + 4 ADP + 4 L-glutamate + 4 H+ + 4 phosphate  (cytosol)
   Genes: ERR2230094.contigs.RAST.CDS.62

2. adenosylcobinamide-phosphate synthase, EC 6.3.1.10
   adenosyl-cobyric acid + 1-Aminopropan-2-ol + ATP -> Adenosyl cobinamide + ADP + H+ + phosphate  (cytosol)
   Genes: ERR2230094.contigs.RAST.CDS.60

3. Adenosyl cobinamide kinase, EC 2.7.1.156
   Adenosyl cobinamide + ATP -> Adenosyl cobinamide phosphate + ADP + H+  (cytosol)
   Genes: ERR2230094.contigs.RAST.CDS.56

4. Adenosyl cobinamide phosphate guanyltransferase, EC 2.7.1.156
   Adenosyl cobinamide phosphate + GTP + H+ -> Adenosine-GDP-cobinamide + Diphosphate  (cytosol)
   Genes: ERR2230094.contigs.RAST.CDS.56

5. Adenosylcobalamin 5-phosphate synthase, EC 3.1.3.73
   Adenosine-GDP-cobinamide + N1-(alpha-D-ribosyl)-5,6-dimethylbenzimidazole -> Adenosylcobalamin + GMP + H+  (cytosol)
   Genes: ERR2230094.contigs.RAST.CDS.58

6. Adenosyl cobinamide kinase (GTP), EC 2.7.1.156
   Adenosyl cobinamide + GTP -> Adenosyl cobinamide phosphate + GDP + H+  (cytosol)
   Genes: ERR2230094.contigs.RAST.CDS.56

7. Cobinamide adenyltransferase, EC 2.5.1.17
   ATP + Cobinamide + H+ <-> Adenosyl cobinamide + triphosphate(5-)  (cytosol)

8. adenosylcobinamide-phosphate synthase, EC 6.3.1.10
   adenosyl-cobyric acid + D-1-Aminopropan-2-ol O-phosphate + ATP -> Adenosyl cobinamide phosphate + ADP + H+ + phosphate  (cytosol)
   Genes: ERR2230094.contigs.RAST.CDS.60

9. precorrin-8X methylmutase, EC 5.4.1.2
   cobalt-precorrin 8 <-> Cobyrinate  (cytosol)
   Genes: ERR2230094.contigs.RAST.CDS.1627

10. Oxygen Independent coproporphyrinogen-III oxidase, EC 1.3.99.22
   2 S-Adenosyl-L-methionine + Coproporphyrinogen III -> 2 CO2 + 2 5-Deoxyadenosine + 2 L-methionine + Protoporphyrinogen IX  (cytosol)

11. precorrin-3B C17-methyltransferase, EC 2.1.1.131
   S-Adenosyl-L-methionine + Precorrin 3B -> S-Adenosyl-L-homocysteine + 3 H+ + Precorrin 4  (cytosol)
   Genes: ERR2230094.contigs.RAST.CDS.1627

12. precorrin-4 C11-methyltransferase, EC 2.1.1.133
   S-Adenosyl-L-methionine + Precorrin 4 -> S-Adenosyl-L-homocysteine + H+ + Precorrin 5  (cytosol)
   Genes: ERR2230094.contigs.RAST.CDS.1629

13. precorrin-2 C20-methyltransferase, EC 2.1.1.130
   S-Adenosyl-L-methionine + dihydrosirohydrochlorin -> S-Adenosyl-L-homocysteine + H+ + Precorrin 3 A  (cytosol)
   Genes: ERR2230094.contigs.RAST.CDS.1637

14. precorrin-8X methylmutase, EC 5.4.1.2
   H+ + Precorrin 8 -> Hydrogenobyrinate  (cytosol)
   Genes: ERR2230094.contigs.RAST.CDS.1627

15. alpha-ribazole 5-phosphate phosphatase, EC 3.1.3.-
   N1-(5-Phospho-alpha-D-ribosyl)-5,6-dimethylbenzimidazole + H2O -> phosphate + N1-(alpha-D-ribosyl)-5,6-dimethylbenzimidazole  (cytosol)
   Genes: ERR2230094.contigs.RAST.CDS.59

16. sirohydrochlorin cobaltochelatase, irreversible, EC 4.99.1.3
   Co2+ + sirohydrochlorin -> cobalt-precorrin 2 + H+  (cytosol)
   Genes: ERR2230094.contigs.RAST.CDS.1624 or ERR2230094.contigs.RAST.CDS.1626

17. precorrin-2 C20-methyltransferase, EC 2.1.1.130
   S-Adenosyl-L-methionine + cobalt-precorrin 2 -> S-Adenosyl-L-homocysteine + cobalt-precorrin 3 + H+  (cytosol)
   Genes: ERR2230094.contigs.RAST.CDS.1637

18. precorrin-3B C17-methyltransferase, EC 2.1.1.131
   S-Adenosyl-L-methionine + cobalt-precorrin 3 -> S-Adenosyl-L-homocysteine + cobalt-precorrin 4  (cytosol)
   Genes: ERR2230094.contigs.RAST.CDS.1627

19. precorrin-4 C11-methyltransferase, EC 2.1.1.133
   S-Adenosyl-L-methionine + cobalt-precorrin 4 -> S-Adenosyl-L-homocysteine + cobalt-precorrin 5 + H+  (cytosol)
   Genes: ERR2230094.contigs.RAST.CDS.1629

20. sirohydrochlorin ferrochelatase, EC 2.1.1.107, 1.3.1.76, 4.99.1.4
   Fe2+ + sirohydrochlorin -> 3 H+ + Siroheme  (cytosol)
   Genes: ERR2230094.contigs.RAST.CDS.1624 or ERR2230094.contigs.RAST.CDS.1626

21. threonine-phosphate decarboxylase, EC 4.1.1.81
   H+ + L-Threonine O-3-phosphate -> D-1-Aminopropan-2-ol O-phosphate + CO2  (cytosol)
   Genes: ERR2230094.contigs.RAST.CDS.61